One subsystem of AGORA2 Bacillus halotolerans RRC 101, a genome-scale metabolic model of Bacillus halotolerans RRC 101, version 2.01: 3 reactions and 6 genes.

1. geranyl-diphosphate diphosphate-lyase [(3R)-linalool-forming]
   Geranyl diphosphate + Water <=> (3R)-Linalool + Diphosphate  (cytosol)
   Genes: L236_RS0110780 or WP_024121848.1

2. geranial:NAD+ oxidoreductase
   Water + Nicotinamide adenine dinucleotide + trans-Citral <=> Geranic acid + 2 proton + Nicotinamide adenine dinucleotide - reduced  (cytosol)
   Genes: L236_RS0108450 or WP_024121440.1

3. 3-hydroxy-5-methylhex-4-enoyl-CoA:NAD+ oxidoreductase
   3-Hydroxy-5-methylhex-4-enoyl-CoA + Nicotinamide adenine dinucleotide <=> 5-Methyl-3-oxo-4-hexenoyl-CoA + proton + Nicotinamide adenine dinucleotide - reduced  (cytosol)
   Genes: L236_RS0116480 or WP_024122777.1

Subsystem: Geraniol degradation